Organism: Ananas comosus
Source: MapMan bin assignment (PLAZA 5.0)

Genes assigned to this bin (1):
- Aco009410

MapMan bin: Cellular respiration > oxidative phosphorylation > NADH dehydrogenase complex > non-core modules > beta subcomplex > component NDUFB9
Identifier: 2.4.1.4.2.7
Parent bin: Cellular respiration > oxidative phosphorylation > NADH dehydrogenase complex > non-core modules > beta subcomplex
